NADH dehydrogenase in Sphingobium indicum UT26S

Genome GCF_000091125.1 (Alphaproteobacteria); 15 of 15 orthologous groups present.

- NuoB, NADH:ubiquinone oxidoreductase 20 kD subunit (chain B) or related Fe-S oxidoreductase (COG0377; EC 7.1.1.2): SJA_RS06220 (WP_007684852.1, 184 aa)
  a ubiquinone + NADH + 5 H(+)(in) = a ubiquinol + NAD(+) + 4 H(+)(out)
- NuoD, NADH:ubiquinone oxidoreductase 49 kD subunit (chain D) (COG0649; EC 7.1.1.2): SJA_RS06230 (WP_013039720.1, 411 aa)
  a ubiquinone + NADH + 5 H(+)(in) = a ubiquinol + NAD(+) + 4 H(+)(out)
- NuoK, NADH:ubiquinone oxidoreductase subunit 11 or 4L (chain K) (COG0713; EC 7.1.1.2): SJA_RS06270 (WP_004211745.1, 101 aa)
  a ubiquinone + NADH + 5 H(+)(in) = a ubiquinol + NAD(+) + 4 H(+)(out)
- NuoA, NADH:ubiquinone oxidoreductase subunit 3 (chain A) (COG0838; EC 7.1.1.2): SJA_RS06215 (WP_007684850.1, 124 aa)
  a ubiquinone + NADH + 5 H(+)(in) = a ubiquinol + NAD(+) + 4 H(+)(out)
- NuoJ, NADH:ubiquinone oxidoreductase subunit 6 (chain J) (COG0839; EC 7.1.1.2): SJA_RS06265 (WP_007684870.1, 203 aa)
  a ubiquinone + NADH + 5 H(+)(in) = a ubiquinol + NAD(+) + 4 H(+)(out)
- NuoC, NADH:ubiquinone oxidoreductase 27 kD subunit (chain C) (COG0852; EC 7.1.1.2): SJA_RS06225 (WP_013039719.1, 297 aa)
  a ubiquinone + NADH + 5 H(+)(in) = a ubiquinol + NAD(+) + 4 H(+)(out)
- NuoH, NADH:ubiquinone oxidoreductase subunit 1 (chain H) (COG1005; EC 7.1.1.2): SJA_RS06255 (WP_013039725.1, 349 aa)
  a ubiquinone + NADH + 5 H(+)(in) = a ubiquinol + NAD(+) + 4 H(+)(out)
- NuoN, NADH:ubiquinone oxidoreductase subunit 2 (chain N) (COG1007; EC 7.1.1.2): SJA_RS06285 (WP_013039728.1, 478 aa)
  a ubiquinone + NADH + 5 H(+)(in) = a ubiquinol + NAD(+) + 4 H(+)(out)
- NuoM, NADH:ubiquinone oxidoreductase subunit 4 (chain M) (COG1008; EC 7.1.1.2): SJA_RS06280 (WP_013039727.1, 523 aa)
  a ubiquinone + NADH + 5 H(+)(in) = a ubiquinol + NAD(+) + 4 H(+)(out)
- NuoL, Membrane H+-translocase/NADH:ubiquinone oxidoreductase subunit 5 (chain L)/Multisubunit Na+/H+ antiporter, MnhA subunit (COG1009; EC 7.1.1.2): SJA_RS06275 (WP_013039726.1, 682 aa)
  a ubiquinone + NADH + 5 H(+)(in) = a ubiquinol + NAD(+) + 4 H(+)(out)
- NuoG, NADH dehydrogenase/NADH:ubiquinone oxidoreductase 75 kD subunit (chain G) (COG1034; EC 7.1.1.2): SJA_RS06250 (WP_013039724.1, 676 aa)
  a ubiquinone + NADH + 5 H(+)(in) = a ubiquinol + NAD(+) + 4 H(+)(out)
- NuoI, Formate hydrogenlyase subunit 6/NADH:ubiquinone oxidoreductase 23 kD subunit (chain I) (COG1143; EC 7.1.1.2): SJA_RS06260 (WP_007684868.1, 161 aa)
  a ubiquinone + NADH + 5 H(+)(in) = a ubiquinol + NAD(+) + 4 H(+)(out)
- NuoF, NADH:ubiquinone oxidoreductase, NADH-binding 51 kD subunit (chain F) (COG1894; EC 7.1.1.2): SJA_RS06240 (WP_013039722.1, 438 aa), SJA_RS17470 (WP_013053749.1, 526 aa)
  a ubiquinone + NADH + 5 H(+)(in) = a ubiquinol + NAD(+) + 4 H(+)(out)
- NuoE, NADH:ubiquinone oxidoreductase 24 kD subunit (chain E) (COG1905; EC 7.1.1.2): SJA_RS06235 (WP_007684858.1, 222 aa), SJA_RS17465 (WP_013053748.1, 155 aa)
  a ubiquinone + NADH + 5 H(+)(in) = a ubiquinol + NAD(+) + 4 H(+)(out)
- NDUFA12, NADH:ubiquinone oxidoreductase NDUFA12 subunit (Leigh syndrome) (COG3761): SJA_RS15755 (WP_007688672.1, 132 aa)
